4-aminobutanoate degradation in Capra hircus

Class: Amino-acid degradation. Proteins placed by automatic annotation (unreviewed entries).

Member: succinate-semialdehyde dehydrogenase (NAD(+)) (EC 1.2.1.24); succinate-semialdehyde dehydrogenase [NAD(P)(+)] (EC 1.2.1.16). Genes: ALDH5A1 (A0A452FEB8)
  succinate semialdehyde + NAD(+) + H2O = succinate + NADH + 2 H(+) [RHEA:13217]
